Cell Envelope Biosynthesis in Vagococcus penaei CD276
Subsystem of EMBL GEMs Vagococcus penaei CD276, a genome-scale metabolic model of Vagococcus penaei CD276. It holds 92 reactions and 28 genes.
The model file names no subsystems; reactions are grouped by the subsystem or pathway that their identifiers have in BiGG, VMH, KEGG or MetaCyc, so a group may be only a fragment of its pathway.

1. 3-oxoacyl-[acyl-carrier-protein] reductase (n-C4:0), EC 1.1.1.100
   Acetoacetyl-ACP + H+ + NADPH ⇌ (3R)-3-Hydroxyacyl-[acyl-carrier protein] + NADP+  (cytosol)
   Genes: WP_077274914.1 or WP_077276827.1

2. 3-hydroxyacyl-[acyl-carrier-protein] dehydratase (n-C4:0), EC 4.2.1.58
   (3R)-3-Hydroxyacyl-[acyl-carrier protein] → But-2-enoyl-[acyl-carrier protein] + H2O  (cytosol)
   Genes: WP_077276830.1

3. Enoyl-[acyl-carrier-protein] reductase (NADH) (n-C4:0), EC 2.3.1.-
   But-2-enoyl-[acyl-carrier protein] + H+ + NADH → Butyryl-ACP (n-C4:0ACP) + NAD+  (cytosol)
   Genes: WP_077276825.1

4. 3-oxoacyl-[acyl-carrier-protein] synthase (n-C6:0), EC 2.3.1.86
   Butyryl-ACP (n-C4:0ACP) + H+ + Malonyl-[acyl-carrier protein] → 3-Oxohexanoyl-[acyl-carrier protein] + Acyl carrier protein + CO2  (cytosol)
   Genes: WP_077276823.1 or WP_077276828.1

5. 3-oxoacyl-[acyl-carrier-protein] reductase (n-C6:0), EC 2.3.1.86
   3-Oxohexanoyl-[acyl-carrier protein] + H+ + NADPH ⇌ (R)-3-Hydroxyhexanoyl-[acyl-carrier protein] + NADP+  (cytosol)
   Genes: WP_077274914.1 or WP_077276827.1

6. 3-hydroxyacyl-[acyl-carrier-protein] dehydratase (n-C6:0), EC 4.2.1.59
   (R)-3-Hydroxyhexanoyl-[acyl-carrier protein] → H2O + Trans-Hex-2-enoyl-[acyl-carrier protein]  (cytosol)
   Genes: WP_077276830.1

7. Enoyl-[acyl-carrier-protein] reductase (NADH) (n-C6:0), EC 2.3.1.-
   H+ + NADH + Trans-Hex-2-enoyl-[acyl-carrier protein] → Hexanoyl-ACP (n-C6:0ACP) + NAD+  (cytosol)
   Genes: WP_077276825.1

8. 3-oxoacyl-[acyl-carrier-protein] synthase (n-C8:0), EC 2.3.1.86
   H+ + Hexanoyl-ACP (n-C6:0ACP) + Malonyl-[acyl-carrier protein] → 3-Oxooctanoyl-[acyl-carrier protein] + Acyl carrier protein + CO2  (cytosol)
   Genes: WP_077276823.1 or WP_077276828.1

9. 3-oxoacyl-[acyl-carrier-protein] reductase (n-C8:0), EC 2.3.1.86
   3-Oxooctanoyl-[acyl-carrier protein] + H+ + NADPH ⇌ (R)-3-Hydroxyoctanoyl-[acyl-carrier protein] + NADP+  (cytosol)
   Genes: WP_077274914.1 or WP_077276827.1

10. 3-hydroxyacyl-[acyl-carrier-protein] dehydratase (n-C8:0), EC 4.2.1.59
   (R)-3-Hydroxyoctanoyl-[acyl-carrier protein] → H2O + Trans-Oct-2-enoyl-[acyl-carrier protein]  (cytosol)
   Genes: WP_077276830.1

11. Enoyl-[acyl-carrier-protein] reductase (NADH) (n-C8:0), EC 2.3.1.-
   H+ + NADH + Trans-Oct-2-enoyl-[acyl-carrier protein] → NAD+ + Octanoyl-ACP (n-C8:0ACP)  (cytosol)
   Genes: WP_077276825.1

12. 3-oxoacyl-[acyl-carrier-protein] synthase (n-C10:0), EC 2.3.1.86
   H+ + Malonyl-[acyl-carrier protein] + Octanoyl-ACP (n-C8:0ACP) → 3-Oxodecanoyl-[acyl-carrier protein] + Acyl carrier protein + CO2  (cytosol)
   Genes: WP_077276823.1 or WP_077276828.1

13. 3-oxoacyl-[acyl-carrier-protein] reductase (n-C10:0), EC 2.3.1.86
   3-Oxodecanoyl-[acyl-carrier protein] + H+ + NADPH ⇌ (R)-3-Hydroxydecanoyl-[acyl-carrier protein] + NADP+  (cytosol)
   Genes: WP_077274914.1 or WP_077276827.1

14. 3-hydroxyacyl-[acyl-carrier-protein] dehydratase (n-C10:0), EC 4.2.1.59
   (R)-3-Hydroxydecanoyl-[acyl-carrier protein] → H2O + Trans-Dec-2-enoyl-[acyl-carrier protein]  (cytosol)
   Genes: WP_077276830.1

15. Enoyl-[acyl-carrier-protein] reductase (NADH) (n-C10:0), EC 2.3.1.-
   H+ + NADH + Trans-Dec-2-enoyl-[acyl-carrier protein] → Decanoyl-ACP (n-C10:0ACP) + NAD+  (cytosol)
   Genes: WP_077276825.1

16. 3-oxoacyl-[acyl-carrier-protein] synthase (n-C12:0), EC 2.3.1.86
   Decanoyl-ACP (n-C10:0ACP) + H+ + Malonyl-[acyl-carrier protein] → 3-Oxododecanoyl-[acyl-carrier protein] + Acyl carrier protein + CO2  (cytosol)
   Genes: WP_077276823.1 or WP_077276828.1

17. 3-oxoacyl-[acyl-carrier-protein] reductase (n-C12:0), EC 2.3.1.86
   3-Oxododecanoyl-[acyl-carrier protein] + H+ + NADPH ⇌ (R)-3-Hydroxydodecanoyl-[acyl-carrier protein] + NADP+  (cytosol)
   Genes: WP_077274914.1 or WP_077276827.1

18. 3-hydroxyacyl-[acyl-carrier-protein] dehydratase (n-C12:0), EC 4.2.1.59
   (R)-3-Hydroxydodecanoyl-[acyl-carrier protein] → H2O + Trans-Dodec-2-enoyl-[acyl-carrier protein]  (cytosol)
   Genes: WP_077276830.1

19. Enoyl-[acyl-carrier-protein] reductase (NADH) (n-C12:0), EC 2.3.1.-
   H+ + NADH + Trans-Dodec-2-enoyl-[acyl-carrier protein] → Dodecanoyl-ACP (n-C12:0ACP) + NAD+  (cytosol)
   Genes: WP_077276825.1

20. 3-oxoacyl-[acyl-carrier-protein] synthase (n-C14:0), EC 2.3.1.86
   Dodecanoyl-ACP (n-C12:0ACP) + H+ + Malonyl-[acyl-carrier protein] → 3-Oxotetradecanoyl-[acyl-carrier protein] + Acyl carrier protein + CO2  (cytosol)
   Genes: WP_077276823.1 or WP_077276828.1

21. 3-oxoacyl-[acyl-carrier-protein] reductase (n-C14:0), EC 2.3.1.86
   3-Oxotetradecanoyl-[acyl-carrier protein] + H+ + NADPH ⇌ (R)-3-Hydroxytetradecanoyl-[acyl-carrier protein] + NADP+  (cytosol)
   Genes: WP_077274914.1 or WP_077276827.1

22. 3-hydroxyacyl-[acyl-carrier-protein] dehydratase (n-C14:0), EC 4.2.1.59
   (R)-3-Hydroxytetradecanoyl-[acyl-carrier protein] → H2O + Trans-Tetradec-2-enoyl-[acyl-carrier protein]  (cytosol)
   Genes: WP_077276830.1

23. Enoyl-[acyl-carrier-protein] reductase (NADH) (n-C14:0), EC 2.3.1.-
   H+ + NADH + Trans-Tetradec-2-enoyl-[acyl-carrier protein] → Myristoyl-ACP (n-C14:0ACP) + NAD+  (cytosol)
   Genes: WP_077276825.1

24. 3-oxoacyl-[acyl-carrier-protein] synthase (n-C16:0), EC 2.3.1.86
   H+ + Malonyl-[acyl-carrier protein] + Myristoyl-ACP (n-C14:0ACP) → 3-Oxohexadecanoyl-[acyl-carrier protein] + Acyl carrier protein + CO2  (cytosol)
   Genes: WP_077276823.1 or WP_077276828.1

25. 3-oxoacyl-[acyl-carrier-protein] reductase (n-C16:0), EC 2.3.1.86
   3-Oxohexadecanoyl-[acyl-carrier protein] + H+ + NADPH ⇌ R-3-hydroxypalmitoyl-[acyl-carrier protein] + NADP+  (cytosol)
   Genes: WP_077274914.1 or WP_077276827.1

26. 3-hydroxyacyl-[acyl-carrier-protein] dehydratase (n-C16:0), EC 4.2.1.59
   R-3-hydroxypalmitoyl-[acyl-carrier protein] → H2O + Trans-Hexadec-2-enoyl-[acyl-carrier protein]  (cytosol)
   Genes: WP_077276830.1

27. Enoyl-[acyl-carrier-protein] reductase (NADH) (n-C16:0), EC 1.3.1.9
   H+ + NADH + Trans-Hexadec-2-enoyl-[acyl-carrier protein] → NAD+ + Palmitoyl-ACP (n-C16:0ACP)  (cytosol)
   Genes: WP_077276825.1

28. 3-oxoacyl-[acyl-carrier-protein] synthase (n-C18:0), EC 2.3.1.41
   H+ + Malonyl-[acyl-carrier protein] + Palmitoyl-ACP (n-C16:0ACP) → 3-Oxooctadecanoyl-[acyl-carrier protein] + Acyl carrier protein + CO2  (cytosol)
   Genes: WP_077276823.1 or WP_077276828.1

29. 3-oxoacyl-[acyl-carrier-protein] reductase (n-C18:0), EC 1.1.1.100
   3-Oxooctadecanoyl-[acyl-carrier protein] + H+ + NADPH ⇌ (R)-3-Hydroxyoctadecanoyl-[acyl-carrier protein] + NADP+  (cytosol)
   Genes: WP_077274914.1 or WP_077276827.1

30. 3-hydroxyacyl-[acyl-carrier-protein] dehydratase (n-C18:0), EC 4.2.1.61
   (R)-3-Hydroxyoctadecanoyl-[acyl-carrier protein] → H2O + Trans-octadec-2-enoyl-[acyl-carrier protein]  (cytosol)
   Genes: WP_077276830.1

31. Enoyl-[acyl-carrier-protein] reductase (NADH) (n-C18:0), EC 1.3.1.9
   H+ + NADH + Trans-octadec-2-enoyl-[acyl-carrier protein] → NAD+ + Octadecanoyl-ACP (n-C18:0ACP)  (cytosol)
   Genes: WP_077276825.1

32. Acyl-[acyl-carrier-protein] synthetase (n-C14:0), EC 6.2.1.20
   Acyl carrier protein + ATP + Tetradecanoate (n-C14:0) → AMP + Myristoyl-ACP (n-C14:0ACP) + Diphosphate  (cytosol)

33. Acyl-[acyl-carrier-protein] synthetase  (n-C16:0), EC 6.2.1.20
   Acyl carrier protein + ATP + Hexadecanoate (n-C16:0) → AMP + Palmitoyl-ACP (n-C16:0ACP) + Diphosphate  (cytosol)

34. Acyl-[acyl-carrier-protein] synthetase  (n-C16:1)
   Acyl carrier protein + ATP + Hexadecenoate (n-C16:1) → AMP + Cis-hexadec-9-enoyl-[acyl-carrier protein] (n-C16:1) + Diphosphate  (cytosol)

35. 3-oxoacyl-[acyl-carrier-protein] synthase (n-C18:1), EC 2.3.1.179
   H+ + Cis-hexadec-9-enoyl-[acyl-carrier protein] (n-C16:1) + Malonyl-[acyl-carrier protein] → 3-oxo-cis-vacc-11-enoyl-[acyl-carrier protein] + Acyl carrier protein + CO2  (cytosol)
   Genes: WP_077276823.1 or WP_077276828.1

36. 3-oxoacyl-[acyl-carrier-protein] reductase (n-C18:1), EC 1.1.1.100
   3-oxo-cis-vacc-11-enoyl-[acyl-carrier protein] + H+ + NADPH → (R)-3-hydroxy-cis-vacc-11-enoyl-[acyl-carrier protein] + NADP+  (cytosol)
   Genes: WP_077274914.1 or WP_077276827.1

37. 3-hydroxyacyl-[acyl-carrier-protein] dehydratase (n-C18:1), EC 4.2.1.61
   (R)-3-hydroxy-cis-vacc-11-enoyl-[acyl-carrier protein] → H2O + Trans-3-cis-11-vacceoyl-[acyl-carrier protein]  (cytosol)
   Genes: WP_077276830.1

38. Enoyl-[acyl-carrier-protein] reductase (NADH) (n-C18:1), EC 1.3.1.9
   H+ + NADH + Trans-3-cis-11-vacceoyl-[acyl-carrier protein] → NAD+ + Cis-octadec-11-enoyl-[acyl-carrier protein] (n-C18:1)  (cytosol)
   Genes: WP_077276825.1

39. Acyl-[acyl-carrier-protein] synthetase  (n-C18:1)
   Acyl carrier protein + ATP + Octadecenoate (n-C18:1) → AMP + Cis-octadec-11-enoyl-[acyl-carrier protein] (n-C18:1) + Diphosphate  (cytosol)

40. Acyl-[acyl-carrier-protein] synthetase  (n-C18:0), EC 6.2.1.20
   Acyl carrier protein + ATP + Octadecanoate (n-C18:0) → AMP + Octadecanoyl-ACP (n-C18:0ACP) + Diphosphate  (cytosol)

41. Acyl-[acyl-carrier-protein] synthetase  (n-C12:0), EC 6.2.1.
   Acyl carrier protein + ATP + Dodecanoate (n-C12:0) → AMP + Dodecanoyl-ACP (n-C12:0ACP) + Diphosphate  (cytosol)

42. Acyl-[acyl-carrier-protein] synthetase  (n-C10:0), EC 6.2.1.20
   Acyl carrier protein + ATP + Decanoate (n-C10:0) → AMP + Decanoyl-ACP (n-C10:0ACP) + Diphosphate  (cytosol)

43. Acyl-[acyl-carrier-protein] synthetase  (n-C8:0), EC 6.2.1.
   Acyl carrier protein + ATP + Octanoate (n-C8:0) → AMP + Octanoyl-ACP (n-C8:0ACP) + Diphosphate  (cytosol)

44. Trans-2-decenoyl-ACP isomerase
   Trans-Dec-2-enoyl-[acyl-carrier protein] ⇌ Cis-dec-3-enoyl-[acyl-carrier protein] (n-C10:1)  (cytosol)

45. 3-oxoacyl-[acyl-carrier-protein] synthase (n-C12:1), EC 2.3.1.41
   Cis-dec-3-enoyl-[acyl-carrier protein] (n-C10:1) + H+ + Malonyl-[acyl-carrier protein] → 3-oxo-cis-dodec-5-enoyl-[acyl-carrier protein] + Acyl carrier protein + CO2  (cytosol)
   Genes: WP_077276823.1 or WP_077276828.1

46. 3-oxoacyl-[acyl-carrier-protein] reductase (n-C12:1), EC 1.1.1.100
   3-oxo-cis-dodec-5-enoyl-[acyl-carrier protein] + H+ + NADPH → (R)-3-hydroxy-cis-dodec-5-enoyl-[acyl-carrier protein] + NADP+  (cytosol)
   Genes: WP_077274914.1 or WP_077276827.1

47. 3-hydroxyacyl-[acyl-carrier-protein] dehydratase (n-C12:1), EC 4.2.1.61
   (R)-3-hydroxy-cis-dodec-5-enoyl-[acyl-carrier protein] → H2O + Trans-3-cis-5-dodecenoyl-[acyl-carrier protein]  (cytosol)
   Genes: WP_077276830.1

48. Enoyl-[acyl-carrier-protein] reductase (NADH) (n-C12:1), EC 1.3.1.9
   H+ + NADH + Trans-3-cis-5-dodecenoyl-[acyl-carrier protein] → Cis-dodec-5-enoyl-[acyl-carrier protein] (n-C12:1) + NAD+  (cytosol)
   Genes: WP_077276825.1

49. 3-oxoacyl-[acyl-carrier-protein] synthase (n-C14:1), EC 2.3.1.41
   Cis-dodec-5-enoyl-[acyl-carrier protein] (n-C12:1) + H+ + Malonyl-[acyl-carrier protein] → 3-oxo-cis-myristol-7-eoyl-[acyl-carrier protein] + Acyl carrier protein + CO2  (cytosol)
   Genes: WP_077276823.1 or WP_077276828.1

50. 3-oxoacyl-[acyl-carrier-protein] reductase (n-C14:1), EC 1.1.1.100
   3-oxo-cis-myristol-7-eoyl-[acyl-carrier protein] + H+ + NADPH → (R)-3-hydroxy-cis-myristol-7-eoyl-[acyl-carrier protein] + NADP+  (cytosol)
   Genes: WP_077274914.1 or WP_077276827.1

51. 3-hydroxyacyl-[acyl-carrier-protein] dehydratase (n-C14:1), EC 4.2.1.61
   (R)-3-hydroxy-cis-myristol-7-eoyl-[acyl-carrier protein] → H2O + Trans-3-cis-7-myristoleoyl-[acyl-carrier protein]  (cytosol)
   Genes: WP_077276830.1

52. Enoyl-[acyl-carrier-protein] reductase (NADH) (n-C14:1), EC 1.3.1.9
   H+ + NADH + Trans-3-cis-7-myristoleoyl-[acyl-carrier protein] → NAD+ + Cis-tetradec-7-enoyl-[acyl-carrier protein] (n-C14:1)  (cytosol)
   Genes: WP_077276825.1

53. 3-oxoacyl-[acyl-carrier-protein] synthase (n-C16:1), EC 2.3.1.41
   H+ + Malonyl-[acyl-carrier protein] + Cis-tetradec-7-enoyl-[acyl-carrier protein] (n-C14:1) → 3-oxo-cis-palm-9-eoyl-[acyl-carrier protein] + Acyl carrier protein + CO2  (cytosol)
   Genes: WP_077276823.1 or WP_077276828.1

54. 3-oxoacyl-[acyl-carrier-protein] reductase (n-C16:1), EC 1.1.1.100
   3-oxo-cis-palm-9-eoyl-[acyl-carrier protein] + H+ + NADPH → (R)-3-hydroxy-cis-palm-9-eoyl-[acyl-carrier protein] + NADP+  (cytosol)
   Genes: WP_077274914.1 or WP_077276827.1

55. 3-hydroxyacyl-[acyl-carrier-protein] dehydratase (n-C16:1), EC 4.2.1.61
   (R)-3-hydroxy-cis-palm-9-eoyl-[acyl-carrier protein] → H2O + Trans-3-cis-9-palmitoleoyl-[acyl-carrier protein]  (cytosol)
   Genes: WP_077276830.1

56. Enoyl-[acyl-carrier-protein] reductase (NADH) (n-C16:1), EC 1.3.1.9
   H+ + NADH + Trans-3-cis-9-palmitoleoyl-[acyl-carrier protein] → Cis-hexadec-9-enoyl-[acyl-carrier protein] (n-C16:1) + NAD+  (cytosol)
   Genes: WP_077276825.1

57. D-alanine-D-alanine ligase (reversible), EC 6.3.2.4
   2 D-Alanine + ATP ⇌ ADP + D-Alanyl-D-alanine + H+ + Phosphate  (cytosol)
   Genes: WP_077276125.1

58. UDP-N-acetylmuramoyl-L-alanyl-D-glutamyl-meso-2,6-diaminopimeloyl-D-alanyl-D-alanine synthetase, EC 6.3.2.10
   D-Alanyl-D-alanine + ATP + UDP-N-acetylmuramoyl-L-alanyl-D-gamma-glutamyl-meso-2,6-diaminopimelate → ADP + H+ + Phosphate + UDP-N-acetylmuramoyl-L-alanyl-D-glutamyl-meso-2,6-diaminopimeloyl-D-alanyl-D-alanine  (cytosol)
   Genes: WP_077276126.1

59. Phospho-N-acetylmuramoyl-pentapeptide-transferase (meso-2,6-diaminopimelate), EC 2.7.8.13
   Undecaprenyl phosphate + UDP-N-acetylmuramoyl-L-alanyl-D-glutamyl-meso-2,6-diaminopimeloyl-D-alanyl-D-alanine → Undecaprenyl-diphospho-N-acetylmuramoyl-L-alanyl-D-glutamyl-meso-2,6-diaminopimeloyl-D-alanyl-D-alanine + UMP  (cytosol)
   Genes: WP_077276497.1

60. UDP-N-acetylglucosamine-N-acetylmuramyl-(pentapeptide)pyrophosphoryl-undecaprenol N-acetylglucosamine transferase, EC 2.4.1.227
   UDP-N-acetyl-D-glucosamine + Undecaprenyl-diphospho-N-acetylmuramoyl-L-alanyl-D-glutamyl-meso-2,6-diaminopimeloyl-D-alanyl-D-alanine → H+ + Undecaprenyl-diphospho-N-acetylmuramoyl-(N-acetylglucosamine)-L-ala-D-glu-meso-2,6-diaminopimeloyl-D-ala-D-ala + UDP  (cytosol)
   Genes: WP_077276499.1

61. Fatty-acid-CoA thioesterase (decanoate), EC 3.1.2.2
   Decanoyl-CoA (n-C10:0CoA) + H2O → CoA + Decanoate (n-C10:0) + H+  (cytosol)

62. Fatty-acid-CoA thioesterase (hexadecanoate), EC 3.1.2.22
   H2O + Palmitoyl-CoA (n-C16:0CoA) → CoA + H+ + Hexadecanoate (n-C16:0)  (cytosol)
   Genes: WP_077275663.1

63. Fatty-acid-CoA thioesterase (hexanoate)
   H2O + Hexanoyl-CoA (n-C6:0CoA) → CoA + H+ + Hexanoate (n-C6:0)  (cytosol)

64. Fatty-acid-CoA thioesterase (octanoate)
   H2O + Octanoyl-CoA (n-C8:0CoA) → CoA + H+ + Octanoate (n-C8:0)  (cytosol)

65. Fatty-acid-CoA ligase (dodecanoate transport via vectoral Co-A coupling)
   ATP [cytosol] + CoA [cytosol] + Dodecanoate (n-C12:0) [periplasm] + H+ [periplasm] → AMP [cytosol] + Dodecanoyl-CoA (n-C12:0CoA) [cytosol] + H+ [cytosol] + Diphosphate [cytosol]

66. Fatty-acid-CoA ligase (tetradecenoate transport via vectoral Co-A coupling)
   ATP [cytosol] + CoA [cytosol] + H+ [periplasm] + Tetradecenoate (n-C14:1) [periplasm] → AMP [cytosol] + H+ [cytosol] + Diphosphate [cytosol] + Tetradecenoyl-CoA (n-C14:1CoA) [cytosol]

67. Fatty-acid-CoA ligase (hexadecenoate transport via vectoral Co-A coupling)
   ATP [cytosol] + CoA [cytosol] + H+ [periplasm] + Hexadecenoate (n-C16:1) [periplasm] → AMP [cytosol] + H+ [cytosol] + Hexadecenoyl-CoA (n-C16:1CoA) [cytosol] + Diphosphate [cytosol]

68. Fatty-acid-CoA thioesterase (hexadecenoate)
   H2O + Hexadecenoyl-CoA (n-C16:1CoA) → CoA + H+ + Hexadecenoate (n-C16:1)  (cytosol)
   Genes: WP_077275663.1

69. Glucosamine-1-phosphate N-acetyltransferase, EC 2.3.1.157
   Acetyl-CoA + D-Glucosamine 1-phosphate → N-Acetyl-D-glucosamine 1-phosphate + CoA + H+  (cytosol)
   Genes: WP_077275606.1

70. UDP-N-acetylglucosamine diphosphorylase, EC 2.7.7.23
   N-Acetyl-D-glucosamine 1-phosphate + H+ + UTP → Diphosphate + UDP-N-acetyl-D-glucosamine  (cytosol)
   Genes: WP_077275606.1

71. UDP-N-acetylglucosamine 1-carboxyvinyltransferase, EC 2.5.1.7
   Phosphoenolpyruvate + UDP-N-acetyl-D-glucosamine → Phosphate + UDP-N-acetyl-3-O-(1-carboxyvinyl)-D-glucosamine  (cytosol)
   Genes: WP_077275407.1 or WP_077276430.1

72. UDP-N-acetylenolpyruvoylglucosamine reductase, EC 1.3.1.98
   H+ + NADPH + UDP-N-acetyl-3-O-(1-carboxyvinyl)-D-glucosamine → NADP+ + UDP-N-acetylmuramate  (cytosol)
   Genes: WP_077275726.1

73. UDP-N-acetylmuramoyl-L-alanine synthetase, EC 6.3.2.8
   L-Alanine + ATP + UDP-N-acetylmuramate → ADP + H+ + Phosphate + UDP-N-acetylmuramoyl-L-alanine  (cytosol)
   Genes: WP_077275001.1

74. UDP-N-acetylmuramoyl-L-alanyl-D-glutamate synthetase, EC 6.3.2.9
   ATP + D-Glutamate + UDP-N-acetylmuramoyl-L-alanine → ADP + H+ + Phosphate + UDP-N-acetylmuramoyl-L-alanyl-D-glutamate  (cytosol)
   Genes: WP_077276498.1

75. UDP-N-acetylmuramoyl-L-alanyl-D-glutamyl-meso-2,6-diaminopimelate synthetase, EC 6.3.2.13
   Meso-2,6-Diaminoheptanedioate + ATP + UDP-N-acetylmuramoyl-L-alanyl-D-glutamate → ADP + H+ + Phosphate + UDP-N-acetylmuramoyl-L-alanyl-D-gamma-glutamyl-meso-2,6-diaminopimelate  (cytosol)
   Genes: WP_077274919.1 or WP_077275229.1

76. UTP-glucose-1-phosphate uridylyltransferase (irreversible), EC 2.7.7.9
   D-Glucose 1-phosphate + H+ + UTP → Diphosphate + UDPglucose  (cytosol)
   Genes: WP_077276397.1

77. Glutamine-fructose-6-phosphate transaminase, EC 2.6.1.16
   D-Fructose 6-phosphate + L-Glutamine → D-Glucosamine 6-phosphate + L-Glutamate  (cytosol)
   Genes: WP_077275269.1

78. Phosphoglucosamine mutase, EC 5.4.2.10
   D-Glucosamine 1-phosphate ⇌ D-Glucosamine 6-phosphate  (cytosol)
   Genes: WP_077275270.1

79. Glutamate racemase, EC 5.1.1.3
   D-Glutamate ⇌ L-Glutamate  (cytosol)
   Genes: WP_077276017.1 or WP_077276629.1

80. Murein D,D-carboxypeptidase (murein5p3p) (periplasm), EC 3.4.16.4
   H2O + Two linked disacharide pentapeptide and tripeptide murein units (uncrosslinked, middle of chain) → D-Alanine + Two linked disacharide tetrapeptide and tripeptide murein units (uncrosslinked, middle of chain)  (extracellular space)
   Genes: WP_077275947.1

81. Myo-inositol 1-phosphatase, EC 3.1.3.25
   H2O + 1D-myo-Inositol 1-phosphate → Myo-Inositol + Phosphate  (cytosol)
   Genes: WP_077274912.1

82. Murein polymerizing transglycosylase
   2 Undecaprenyl-diphospho-N-acetylmuramoyl-(N-acetylglucosamine)-L-ala-D-glu-meso-2,6-diaminopimeloyl-D-ala-D-ala → 2 H+ + Two linked disacharide pentapeptide murein units (uncrosslinked, middle of chain) + 2 Undecaprenyl diphosphate  (extracellular space)
   Genes: WP_077276116.1

83. Murein crosslinking transpeptidase 1A:(A2pm->D-ala) (periplasm)
   Two linked disacharide pentapeptide murein units (uncrosslinked, middle of chain) → D-Alanine + Two disacharide linked murein units, pentapeptide crosslinked tetrapeptide (A2pm->D-ala) (middle of chain)  (extracellular space)
   Genes: WP_077276116.1

84. Murein D,D-carboxypeptidase (murein5px4p) (periplasm), EC 3.4.16.4
   H2O + Two disacharide linked murein units, pentapeptide crosslinked tetrapeptide (A2pm->D-ala) (middle of chain) → D-Alanine + Two disacharide linked murein units, tetrapeptide corsslinked tetrapeptide (A2pm->D-ala) (middle of chain)  (extracellular space)
   Genes: WP_077275947.1

85. Murein crosslinking transpeptidase 1B:(A2pm->A2pm) (periplasm)
   Two linked disacharide pentapeptide murein units (uncrosslinked, middle of chain) → D-Alanyl-D-alanine + Two disacharide linked murein units, pentapeptide corsslinked tripeptide (A2pm->A2pm) (middle of chain)  (extracellular space)
   Genes: WP_077276116.1

86. Murein D,D-carboxypeptidase (murein5p5p) (periplasm), EC 3.4.16.4
   H2O + Two linked disacharide pentapeptide murein units (uncrosslinked, middle of chain) → D-Alanine + Two linked disacharide pentapeptide and tetrapeptide murein units (uncrosslinked, middle of chain)  (extracellular space)
   Genes: WP_077275947.1

87. Murein D,D-carboxypeptidase (murein5p4p) (periplasm), EC 3.4.16.4
   H2O + Two linked disacharide pentapeptide and tetrapeptide murein units (uncrosslinked, middle of chain) → D-Alanine + Two linked disacharide tetrapeptide murein units (uncrosslinked, middle of chain)  (extracellular space)
   Genes: WP_077275947.1

88. Murein polymerizing transglycosylase 2 (three linked units)
   Two linked disacharide pentapeptide murein units (uncrosslinked, middle of chain) + Undecaprenyl-diphospho-N-acetylmuramoyl-(N-acetylglucosamine)-L-ala-D-glu-meso-2,6-diaminopimeloyl-D-ala-D-ala → H+ + Three linked disacharide pentapeptide murein units (uncrosslinked, middle of chain) + Undecaprenyl diphosphate  (extracellular space)
   Genes: WP_077276116.1

89. Murein crosslinking transpeptidase 1A:(A2pm->D-ala) (periplasm)
   Three linked disacharide pentapeptide murein units (uncrosslinked, middle of chain) → 2 D-Alanine + Three disacharide linked murein units (pentapeptide crosslinked tetrapeptide (A2pm->D-ala) tetrapeptide corsslinked tetrapeptide (A2pm->D-ala)) (middle of chain)  (extracellular space)
   Genes: WP_077276116.1

90. Murein D,D-carboxypeptidase (murein5px4px4p) (periplasm), EC 3.4.16.4
   H2O + Three disacharide linked murein units (pentapeptide crosslinked tetrapeptide (A2pm->D-ala) tetrapeptide corsslinked tetrapeptide (A2pm->D-ala)) (middle of chain) → D-Alanine + Three disacharide linked murein units (tetrapeptide crosslinked tetrapeptide (A2pm->D-ala) & tetrapeptide corsslinked tetrapeptide (A2pm->D-ala)) (middle of chain)  (extracellular space)
   Genes: WP_077275947.1

91. Undecaprenyl-diphosphatase (periplasm)
   H2O + Undecaprenyl diphosphate → H+ + Phosphate + Undecaprenyl phosphate  (extracellular space)
   Genes: WP_077275324.1

92. Undecaprenyl-diphosphatase
   H2O + Undecaprenyl diphosphate → H+ + Phosphate + Undecaprenyl phosphate  (cytosol)
   Genes: WP_077275324.1